Organism: Malus domestica
Source: MapMan bin assignment (PLAZA 5.0)

Genes assigned to this bin (4):
MD03G1061000, MD11G1063700, MD11G1064100, MD11G1064200

MapMan bin: Protein translocation > mitochondrion > inner mitochondrion membrane TIM22 insertion system > component Tim22
Identifier: 23.2.4.1
Parent bin: Protein translocation > mitochondrion > inner mitochondrion membrane TIM22 insertion system
